Organism: Marchantia polymorpha
Source: MapMan bin assignment (MapMan store resource 538)

Subunit alpha (1):
mapoly0187s0016

Subunit beta (1):
mapoly0009s0150

MapMan bin: Amino acid metabolism > amino acid degradation > branched-chain amino acids > leucine > methylcrotonoyl-CoA carboxylase heterodimer
Identifier: 4.6.7.5.1
Parent bin: Amino acid metabolism > amino acid degradation > branched-chain amino acids > leucine
Child terms with annotated genes: Amino acid metabolism > amino acid degradation > branched-chain amino acids > leucine > methylcrotonoyl-CoA carboxylase heterodimer > subunit alpha (1); Amino acid metabolism > amino acid degradation > branched-chain amino acids > leucine > methylcrotonoyl-CoA carboxylase heterodimer > subunit beta (1)
